Organism: Zoysia japonica ssp. nagirizaki
Source: MapMan bin assignment (PLAZA 5.0)

Genes assigned to this bin (1):
- Zjn_sc00082.1.g00120.1.cf-es.mkhc

MapMan bin: Chromatin organisation > post-translational histone modification > histone lysine methylation > COMPASS histone trimethylation complex > auxiliary component S2Lb
Identifier: 12.3.3.1.4
Parent bin: Chromatin organisation > post-translational histone modification > histone lysine methylation > COMPASS histone trimethylation complex
